Pla2g10
Organism: Mus musculus (translated from human by orthology)
Identifier: Q9QXX3
Protein name: Group 10 secretory phospholipase A2

Regulation collected from pathway and interaction resources:
1. Signalling regulators without a cited paper, each activates Pla2g10: Mapk1, Mapk3, Plcg1, Plcg2 [Wang]
2. E2f4 (Transcription factor E2F4) regulates transcription of Pla2g10 [HTRIdb; PMID 17531812]
3. Binding partners, no direction known: Myo10 [HPRD, SPIKE; PMID 16169070]; Ntaq1 [HINT, HuRI, IntAct; PMID 33961781, 32296183]